# Chromatin organisation > post-translational histone modification > PRC1 bifunctional histone ubiquitination and methylation reader complex > core components

Organism: Brachypodium distachyon
Source: MapMan bin assignment (PLAZA 5.0)

Chromatin organisation > post-translational histone modification > PRC1 bifunctional histone ubiquitination and methylation reader complex > core components > modification writer component BMI1 (4):
- LOC100821432 (E3 ubiquitin protein ligase DRIP2)
- LOC100832813 (E3 ubiquitin protein ligase DRIP2)
- LOC100833122 (E3 ubiquitin protein ligase DRIP1)
- LOC100834752 (E3 ubiquitin protein ligase DRIP2)

Chromatin organisation > post-translational histone modification > PRC1 bifunctional histone ubiquitination and methylation reader complex > core components > modification writer component RING1 (2):
- LOC100833980 (putative E3 ubiquitin-protein ligase RING1a)
- LOC100846593 (putative E3 ubiquitin-protein ligase RING1a)

Chromatin organisation > post-translational histone modification > PRC1 bifunctional histone ubiquitination and methylation reader complex > core components > modification reader component LHP1 (1):
- LOC100833413 (probable chromo domain-containing protein LHP1)

Chromatin organisation > post-translational histone modification > PRC1 bifunctional histone ubiquitination and methylation reader complex > core components > LHP1-regulatory component ELP1 (1):
LOC100826226

Identifier: 12.3.6.1
Parent bin: Chromatin organisation > post-translational histone modification > PRC1 bifunctional histone ubiquitination and methylation reader complex
Child terms with annotated genes: Chromatin organisation > post-translational histone modification > PRC1 bifunctional histone ubiquitination and methylation reader complex > core components > modification writer component BMI1 (4); Chromatin organisation > post-translational histone modification > PRC1 bifunctional histone ubiquitination and methylation reader complex > core components > modification writer component RING1 (2); Chromatin organisation > post-translational histone modification > PRC1 bifunctional histone ubiquitination and methylation reader complex > core components > modification reader component LHP1 (1); Chromatin organisation > post-translational histone modification > PRC1 bifunctional histone ubiquitination and methylation reader complex > core components > LHP1-regulatory component ELP1 (1)
